Beta-carotene biosynthesis in Phialophora macrospora

Class: Carotenoid biosynthesis. Proteins placed by automatic annotation (unreviewed entries).

Member: lycopene beta-cyclase (EC 5.5.1.19); 15-cis-phytoene synthase (EC 2.5.1.32). Genes: PV04_01285 (A0A0D2GL96)
  all-trans-lycopene = gamma-carotene [RHEA:32219]
  gamma-carotene = all-trans-beta-carotene [RHEA:32239]
  2 (2E,6E,10E)-geranylgeranyl diphosphate = 15-cis-phytoene + 2 diphosphate [RHEA:34475]
